Pathway: Alanine, aspartate and glutamate metabolism - Leucobacter rhizosphaerae
KEGG pathway lrp00250
Organism: Leucobacter rhizosphaerae (Prokaryotes > Bacteria > Actinomycetota > Leucobacter)
Derived from the reference map by orthology, which does not show that the pathway is active here.
Class: Metabolism > Amino acid metabolism

GABA (gamma-Aminobutyrate) shunt (module M00027, complete in this genome):
1) L-Glutamate => 4-Aminobutanoate. L-Glutamate <=> 4-Aminobutanoate + CO2 (R00261, EC 4.1.1.15). Catalysed by glutamate decarboxylase: MUN76_10245.
2) 4-Aminobutanoate <=> Succinate semialdehyde. 4-Aminobutanoate + 2-Oxoglutarate <=> Succinate semialdehyde + L-Glutamate (R01648, EC 2.6.1.19). Catalysed by 4-aminobutyrate aminotransferase / (S)-3-amino-2-methylpropionate transaminase / 5-aminovalerate transaminase: gabT (MUN76_01750), MUN76_14805.
3) Succinate semialdehyde => Succinate. Succinate semialdehyde + NAD+ + H2O <=> Succinate + NADH + H+ (R00713, EC 1.2.1.16). Catalysed by succinate-semialdehyde dehydrogenase / glutarate-semialdehyde dehydrogenase: MUN76_01755, MUN76_04415, MUN76_08980, MUN76_09660, MUN76_10495, MUN76_11510. Alternatively: Succinate semialdehyde + NADP+ + H2O <=> Succinate + NADPH + H+ (R00714, EC 1.2.1.16, 1.2.1.79). Catalysed by succinate-semialdehyde dehydrogenase / glutarate-semialdehyde dehydrogenase: MUN76_01755, MUN76_04415, MUN76_08980, MUN76_09660, MUN76_10495, MUN76_11510.

Further reactions:
  L-Glutamate <=> Ammonia + 2-Oxoglutarate. L-Glutamate + NAD+ + H2O <=> 2-Oxoglutarate + Ammonia + NADH + H+ (R00243, EC 1.4.1.2). Catalysed by glutamate dehydrogenase: MUN76_08200.
  L-Glutamate <=> Ammonia + 2-Oxoglutarate. L-Glutamate + NADP+ + H2O <=> 2-Oxoglutarate + Ammonia + NADPH + H+ (R00248, EC 1.4.1.13, 1.4.1.4). Catalysed by glutamate dehydrogenase (NADP+): gdhA (MUN76_13125); glutamate synthase (NADPH) large chain: gltB (MUN76_03220); glutamate synthase (NADPH) small chain: MUN76_03215.
  L-Glutamine + 2-Oxoglutarate => L-Glutamate. 2 L-Glutamate + NADP+ <=> L-Glutamine + 2-Oxoglutarate + NADPH + H+ (R00114, EC 1.4.1.13). Catalysed by glutamate synthase (NADPH) large chain: gltB; glutamate synthase (NADPH) small chain: MUN76_03215.
  L-Glutamate => L-Glutamine. ATP + L-Glutamate + Ammonia <=> ADP + Orthophosphate + L-Glutamine (R00253, EC 6.3.1.2). Catalysed by glutamine synthetase: glnA (MUN76_02570), glnA (MUN76_02580), MUN76_04870, MUN76_06360, MUN76_11490, MUN76_14445.
  L-Glutamine => Ammonia + L-Glutamate. L-Glutamine + H2O <=> L-Glutamate + Ammonia (R00256, EC 3.5.1.2, 6.3.5.5). Catalysed by glutaminase: glsA (MUN76_05695); carbamoyl-phosphate synthase large subunit: carB (MUN76_02245); carbamoyl-phosphate synthase small subunit: carA (MUN76_02240); phosphoribosylformylglycinamidine synthase subunit PurQ / glutaminase: purQ (MUN76_06915).
  L-Glutamine => Carbamoyl phosphate. 2 ATP + L-Glutamine + HCO3- + H2O <=> 2 ADP + Orthophosphate + L-Glutamate + Carbamoyl phosphate (R00575, EC 6.3.5.5). Catalysed by carbamoyl-phosphate synthase large subunit: carB; carbamoyl-phosphate synthase small subunit: carA.
  L-Glutamine => D-Glucosamine 6-phosphate. L-Glutamine + D-Fructose 6-phosphate <=> L-Glutamate + D-Glucosamine 6-phosphate (R00768, EC 2.6.1.16). Catalysed by glutamine---fructose-6-phosphate transaminase (isomerizing): glmS (MUN76_05100).
  L-Glutamine => 5-Phosphoribosylamine. 5-Phosphoribosylamine + Diphosphate + L-Glutamate <=> L-Glutamine + 5-Phospho-alpha-D-ribose 1-diphosphate + H2O (R01072, EC 2.4.2.14). Catalysed by amidophosphoribosyltransferase: purF (MUN76_06860).
  L-Alanine <=> Pyruvate. L-Alanine + 2-Oxoglutarate <=> Pyruvate + L-Glutamate (R00258, EC 2.6.1.2). Catalysed by alanine-synthesizing transaminase: MUN76_11790.
  Pyruvate => L-Alanine. L-Alanine + NAD+ + H2O <=> Pyruvate + Ammonia + NADH + H+ (R00396, EC 1.4.1.1). Catalysed by alanine dehydrogenase: ald (MUN76_04365).
  L-Aspartate => Oxaloacetate. L-Aspartate + H2O + Oxygen <=> Oxaloacetate + Ammonia + Hydrogen peroxide (R00357, EC 1.4.3.16). Catalysed by L-aspartate oxidase: MUN76_14305.
  L-Asparagine => L-Aspartate. L-Asparagine + H2O <=> L-Aspartate + Ammonia (R00485, EC 3.5.1.1). Catalysed by L-asparaginase: MUN76_05000.
  L-Aspartate => Fumarate. L-Aspartate <=> Fumarate + Ammonia (R00490, EC 4.3.1.1). Catalysed by aspartate ammonia-lyase: MUN76_00015.
  L-Aspartate => N6-(1,2-Dicarboxyethyl)-AMP. GTP + IMP + L-Aspartate <=> GDP + Orthophosphate + N6-(1,2-Dicarboxyethyl)-AMP (R01135, EC 6.3.4.4). Catalysed by adenylosuccinate synthase: MUN76_08530.
  N6-(1,2-Dicarboxyethyl)-AMP => Fumarate. N6-(1,2-Dicarboxyethyl)-AMP <=> Fumarate + AMP (R01083, EC 4.3.2.2). Catalysed by adenylosuccinate lyase: purB (MUN76_09740).
  L-Aspartate => N-Carbamoyl-L-aspartate. Carbamoyl phosphate + L-Aspartate <=> Orthophosphate + N-Carbamoyl-L-aspartate (R01397, EC 2.1.3.2). Catalysed by aspartate carbamoyltransferase catalytic subunit: MUN76_02225.
  L-Aspartate => N-(L-Arginino)succinate. ATP + L-Citrulline + L-Aspartate <=> AMP + Diphosphate + N-(L-Arginino)succinate (R01954, EC 6.3.4.5). Catalysed by argininosuccinate synthase: argG (MUN76_00895).
  N-(L-Arginino)succinate => Fumarate. N-(L-Arginino)succinate <=> Fumarate + L-Arginine (R01086, EC 4.3.2.1). Catalysed by argininosuccinate lyase: argH (MUN76_06345).

Modules complete in this genome:
  GABA (gamma-Aminobutyrate) shunt (M00027)
